Glycolysis in Fodinibius sediminis

Class: Carbohydrate degradation. Proteins placed by automatic annotation (unreviewed entries).

Sub-pathway: D-glyceraldehyde 3-phosphate and glycerone phosphate from D-glucose
Step 2 of 4: glucose-6-phosphate isomerase (EC 5.3.1.9). Genes: pgi (SAMN06265218_102198, A0A521B4W4)
  alpha-D-glucose 6-phosphate = beta-D-fructose 6-phosphate [RHEA:11816]
Step 3 of 4: 6-phosphofructokinase (EC 2.7.1.11). Genes: pfkA (SAMN06265218_105172, A0A521CBM7), pfkA (SAMN06265218_109101, A0A521DD02)
  beta-D-fructose 6-phosphate + ATP = beta-D-fructose 1,6-bisphosphate + ADP + H(+) [RHEA:16109]

Sub-pathway: D-glyceraldehyde 3-phosphate from glycerone phosphate
Step 1 of 1: triose-phosphate isomerase (EC 5.3.1.1). Genes: tpiA (SAMN06265218_10989, A0A521DAQ0)
  D-glyceraldehyde 3-phosphate = dihydroxyacetone phosphate [RHEA:18585]

Sub-pathway: pyruvate from D-glyceraldehyde 3-phosphate
Step 2 of 5: phosphoglycerate kinase (EC 2.7.2.3). Genes: pgk (SAMN06265218_10425, A0A521BU29)
  (2R)-3-phosphoglycerate + ATP = (2R)-3-phospho-glyceroyl phosphate + ADP [RHEA:14801]
Step 3 of 5: phosphoglycerate mutase (2,3-diphosphoglycerate-dependent) (EC 5.4.2.11); phosphoglycerate mutase (2,3-diphosphoglycerate-independent) (EC 5.4.2.12). Genes: gpmI (SAMN06265218_102338, A0A521BA17)
  (2R)-2-phosphoglycerate = (2R)-3-phosphoglycerate [RHEA:15901]
Step 4 of 5: phosphopyruvate hydratase (EC 4.2.1.11). Genes: eno (SAMN06265218_106231, A0A521CPX3)
  (2R)-2-phosphoglycerate = phosphoenolpyruvate + H2O [RHEA:10164]
Step 5 of 5: pyruvate kinase (EC 2.7.1.40). Genes: SAMN06265218_12319 (A0A521F4J2)
  pyruvate + ATP = phosphoenolpyruvate + ADP + H(+) [RHEA:18157]
